Organism: Oryza sativa Japonica Group
Source: PlantRegMap (part 2 of 2)
Method: promoter motif matches that lie in conserved elements or pass the FunTFBS conservation filter

Targets with a motif in a conserved element, continued:
LOC_Os01g53180, LOC_Os02g44480, LOC_Os05g41720, LOC_Os09g31140, LOC_Os08g11310, LOC_Os05g43180, LOC_Os02g45090, LOC_Os06g20030, LOC_Os12g32820, LOC_Os04g24410, LOC_Os03g60360, LOC_Os11g44430, LOC_Os01g07260, LOC_Os02g57020, LOC_Os03g08940, LOC_Os04g53612, LOC_Os02g55270, LOC_Os02g57510, LOC_Os01g70330, LOC_Os10g08570, LOC_Os02g36360, LOC_Os03g33570, LOC_Os07g42450, LOC_Os12g04000, LOC_Os06g10430,
LOC_Os04g42430, LOC_Os03g13480, LOC_Os09g25640, LOC_Os07g46550, LOC_Os04g45810, LOC_Os04g36600, LOC_Os01g47630, LOC_Os01g72890, LOC_Os10g36250, LOC_Os07g03160, LOC_Os11g30320, LOC_Os12g23300, LOC_Os06g19460, LOC_Os06g07620, LOC_Os03g63910, LOC_Os01g26100, LOC_Os07g36600, LOC_Os06g10970, LOC_Os03g10230, LOC_Os04g58720, LOC_Os03g08800, LOC_Os03g21480, LOC_Os01g53500, LOC_Os04g51180, LOC_Os01g56140,
LOC_Os05g11710, LOC_Os09g28550, LOC_Os06g18980, LOC_Os11g16560, LOC_Os03g29730, LOC_Os10g33874, LOC_Os12g30610, LOC_Os02g41590, LOC_Os02g46710, LOC_Os06g30920, LOC_Os02g03575, LOC_Os10g33970, LOC_Os10g20235, LOC_Os02g38720, LOC_Os06g36170, LOC_Os09g39810, LOC_Os06g07390, LOC_Os11g08740, LOC_Os03g54170, LOC_Os07g41564, LOC_Os12g17840, LOC_Os02g53450, LOC_Os11g41540, LOC_Os03g07910, LOC_Os04g46380,
LOC_Os09g27150, LOC_Os10g36610, LOC_Os06g07060, LOC_Os03g62100, LOC_Os01g56640, LOC_Os05g08414, LOC_Os04g46310, LOC_Os04g02690, LOC_Os05g03200, LOC_Os01g53170, LOC_Os07g48790, LOC_Os03g58650, LOC_Os06g49070, LOC_Os07g08780, LOC_Os08g37250, LOC_Os07g23244, LOC_Os01g16230, LOC_Os10g34884, LOC_Os10g06600, LOC_Os10g41660, LOC_Os04g33280, LOC_Os07g02120, LOC_Os04g47640, LOC_Os03g47930, LOC_Os03g35920,
LOC_Os08g12630, LOC_Os12g44160, LOC_Os08g09100, LOC_Os03g62160, LOC_Os11g35070, LOC_Os12g34500, LOC_Os04g41280, LOC_Os02g07450, LOC_Os06g45040, LOC_Os03g11200, LOC_Os12g29350, LOC_Os07g09620, LOC_Os04g55860, LOC_Os08g38250, LOC_Os02g49810, LOC_Os03g22570, LOC_Os01g01030, LOC_Os01g52630, LOC_Os05g44030, LOC_Os03g18470, LOC_Os01g55020, LOC_Os05g07700, LOC_Os12g08820, LOC_Os02g02570, LOC_Os08g20120,
LOC_Os01g70310, LOC_Os01g21850, LOC_Os03g54930, LOC_Os03g59730, LOC_Os03g27880, LOC_Os08g28710, LOC_Os01g46250, LOC_Os02g11950, LOC_Os11g37190, LOC_Os12g37519, LOC_Os02g39155, LOC_Os11g05370, LOC_Os02g02580, LOC_Os04g48330, LOC_Os06g20500, LOC_Os06g07090, LOC_Os09g27690, LOC_Os12g01420, LOC_Os07g41710, LOC_Os04g30910, LOC_Os04g17130, LOC_Os12g37640, LOC_Os07g22534, LOC_Os03g25140, LOC_Os12g41620,
LOC_Os06g41050, LOC_Os03g61019, LOC_Os05g48260, LOC_Os03g60760, LOC_Os12g43590, LOC_Os02g19430, LOC_Os03g62650, LOC_Os12g37415, LOC_Os09g28380, LOC_Os10g07544, LOC_Os11g43550, LOC_Os01g42140, LOC_Os04g36850, LOC_Os01g49350, LOC_Os06g24370, LOC_Os03g57750, LOC_Os01g62670, LOC_Os09g09210, LOC_Os01g08280, LOC_Os02g13910, LOC_Os01g70690, LOC_Os08g02410, LOC_Os03g59550, LOC_Os06g08740, LOC_Os02g35530,
LOC_Os11g02200, LOC_Os12g38400, LOC_Os03g15810, LOC_Os07g37680, LOC_Os12g08150, LOC_Os09g04490, LOC_Os01g14070, LOC_Os05g28720, LOC_Os04g50212, LOC_Os11g19290, LOC_Os09g11230, LOC_Os04g39450, LOC_Os01g12880, LOC_Os06g16290, LOC_Os06g12210, LOC_Os03g60900, LOC_Os03g06340, LOC_Os12g40180, LOC_Os12g16310, LOC_Os06g43060, LOC_Os07g31720, LOC_Os01g68790, LOC_Os08g12850, LOC_Os06g40790, LOC_Os03g46440,
LOC_Os03g55330, LOC_Os11g26850, LOC_Os03g06200, LOC_Os07g28880, LOC_Os02g45920, LOC_Os07g25710, LOC_Os08g07020, LOC_Os08g04170, LOC_Os04g44550, LOC_Os01g53940, LOC_Os03g51040, LOC_Os03g03870, LOC_Os02g03140, LOC_Os02g37010, LOC_Os10g04750, LOC_Os06g12940, LOC_Os04g40320, LOC_Os09g38340, LOC_Os05g46270, LOC_Os05g19590, LOC_Os08g39050, LOC_Os03g59710, LOC_Os04g19850, LOC_Os03g21710, LOC_Os05g39800,
LOC_Os06g15995, LOC_Os05g38000, LOC_Os02g49280, LOC_Os11g02800, LOC_Os02g13330, LOC_Os02g14790, LOC_Os01g70430, LOC_Os08g02354, LOC_Os11g01210, LOC_Os03g54750, LOC_Os05g50160, LOC_Os09g33950, LOC_Os03g64350, LOC_Os06g02120, LOC_Os10g30070, LOC_Os09g23399, LOC_Os08g25390, LOC_Os07g42280, LOC_Os02g50570, LOC_Os06g07480, LOC_Os09g29750, LOC_Os09g16070, LOC_Os09g08330, LOC_Os08g41840, LOC_Os12g39340,
LOC_Os03g13030, LOC_Os03g22180, LOC_Os12g42120, LOC_Os03g22900, LOC_Os03g11220, LOC_Os06g04150, LOC_Os07g43420, LOC_Os06g14530, LOC_Os06g50970, LOC_Os02g43010, LOC_Os02g50000, LOC_Os02g44850, LOC_Os11g20500, LOC_Os04g44060, LOC_Os06g11330, LOC_Os02g25700, LOC_Os03g57070, LOC_Os01g54900, LOC_Os02g42210, LOC_Os01g03650, LOC_Os08g34870, LOC_Os06g39650, LOC_Os10g35950, LOC_Os04g35290, LOC_Os02g21090,
LOC_Os05g39200, LOC_Os05g40300, LOC_Os01g53190, LOC_Os11g06860, LOC_Os11g01540, LOC_Os06g48750, LOC_Os05g01994, LOC_Os12g23150, LOC_Os06g41520, LOC_Os02g53950, LOC_Os04g01130, LOC_Os01g10010, LOC_Os02g52460, LOC_Os01g39870, LOC_Os04g34970, LOC_Os03g02390, LOC_Os02g30330, LOC_Os03g13984, LOC_Os08g16570, LOC_Os02g03230, LOC_Os03g04990, LOC_Os03g63690, LOC_Os12g13720, LOC_Os03g06210, LOC_Os05g28280,
LOC_Os02g34730, LOC_Os05g32190, LOC_Os11g39670, LOC_Os02g46962, LOC_Os12g01260, LOC_Os02g32930, LOC_Os07g38290, LOC_Os02g24340, LOC_Os03g09920, LOC_Os10g08230, LOC_Os07g46500, LOC_Os10g29690, LOC_Os07g07620, LOC_Os02g30100, LOC_Os01g39136, LOC_Os08g09200, LOC_Os07g12720, LOC_Os12g17550, LOC_Os08g37320, LOC_Os08g16840, LOC_Os09g15320, LOC_Os01g12560, LOC_Os10g08850, LOC_Os02g07420, LOC_Os08g28750,
LOC_Os10g17470, LOC_Os12g42090, LOC_Os05g42230, LOC_Os03g25380, LOC_Os03g10420, LOC_Os10g03430, LOC_Os01g43390, LOC_Os11g16760, LOC_Os07g37570, LOC_Os12g08220, LOC_Os03g59540, LOC_Os04g14370, LOC_Os04g47590, LOC_Os01g54880, LOC_Os02g39600, LOC_Os09g34214, LOC_Os08g14900, LOC_Os05g26660, LOC_Os05g30010, LOC_Os07g36460, LOC_Os12g31480, LOC_Os12g36110, LOC_Os02g55260, LOC_Os11g04060, LOC_Os11g39800,
LOC_Os12g41715, LOC_Os08g34740, LOC_Os09g35690, LOC_Os01g62480, LOC_Os03g54880, LOC_Os04g42880, LOC_Os11g05320, LOC_Os02g45930, LOC_Os07g34360, LOC_Os05g03865, LOC_Os05g49320, LOC_Os02g46170, LOC_Os08g02130, LOC_Os11g05150, LOC_Os06g18160, LOC_Os06g49530, LOC_Os02g15370, LOC_Os10g06670, LOC_Os01g03070, LOC_Os10g17454, LOC_Os03g55540, LOC_Os09g02530, LOC_Os06g38330, LOC_Os02g09150, LOC_Os02g43912,
LOC_Os12g43890, LOC_Os03g07290, LOC_Os06g49120, LOC_Os10g07970, LOC_Os10g04770, LOC_Os03g63700, LOC_Os08g35130, LOC_Os03g21850, LOC_Os02g14620, LOC_Os02g55120, LOC_Os01g40670, LOC_Os07g46700, LOC_Os07g44730, LOC_Os03g18500, LOC_Os06g07869, LOC_Os02g51100, LOC_Os06g02590, LOC_Os03g31340, LOC_Os09g08150, LOC_Os05g16250, LOC_Os01g47660, LOC_Os08g02400, LOC_Os02g04270, LOC_Os01g09500, LOC_Os02g35610,
LOC_Os01g55220, LOC_Os10g38920, LOC_Os05g05560, LOC_Os02g28460, LOC_Os04g33810, LOC_Os02g03030, LOC_Os10g09710, LOC_Os10g36030, LOC_Os03g07370, LOC_Os03g32526, LOC_Os03g14530, LOC_Os03g55930, LOC_Os05g45610, LOC_Os07g46570, LOC_Os10g30620, LOC_Os02g08350, LOC_Os03g05800, LOC_Os05g46280, LOC_Os09g32430, LOC_Os06g48290, LOC_Os04g56710, LOC_Os03g17920, LOC_Os03g09830, LOC_Os03g18980, LOC_Os10g26650,
LOC_Os07g01760, LOC_Os01g69140, LOC_Os09g36820, LOC_Os05g11460, LOC_Os03g21520, LOC_Os05g33230, LOC_Os11g01890, LOC_Os11g07070, LOC_Os02g38480, LOC_Os11g07500, LOC_Os01g53220, LOC_Os03g18960, LOC_Os02g08190, LOC_Os09g32240, LOC_Os03g56300, LOC_Os07g37820, LOC_Os08g31340, LOC_Os10g29570, LOC_Os06g36910, LOC_Os03g16700, LOC_Os09g10710, LOC_Os05g34700, LOC_Os03g16110, LOC_Os03g04260, LOC_Os09g25460,
LOC_Os07g37550, LOC_Os09g38020, LOC_Os07g28800, LOC_Os08g10649, LOC_Os05g31480, LOC_Os04g25960, LOC_Os11g07510, LOC_Os03g61340, LOC_Os03g63550, LOC_Os09g39594, LOC_Os10g34030, LOC_Os05g51830, LOC_Os01g32890, LOC_Os12g38230, LOC_Os03g18480, LOC_Os08g08740, LOC_Os06g05090, LOC_Os02g33720, LOC_Os06g33170, LOC_Os08g36410, LOC_Os10g36260, LOC_Os04g56654, LOC_Os04g37520, LOC_Os06g25420, LOC_Os04g46620,
LOC_Os08g15312, LOC_Os09g34190, LOC_Os02g44200, LOC_Os01g65000, LOC_Os07g44100, LOC_Os04g57150, LOC_Os04g58700, LOC_Os01g74120, LOC_Os02g43840, LOC_Os06g12530, LOC_Os04g26870, LOC_Os07g33330, LOC_Os08g14350, LOC_Os07g46300, LOC_Os05g08440, LOC_Os04g11956, LOC_Os03g10780, LOC_Os08g05560, LOC_Os03g01530, LOC_Os09g36540, LOC_Os02g07250, LOC_Os02g58350, LOC_Os05g38390, LOC_Os04g54850, LOC_Os03g63420,
LOC_Os04g38480, LOC_Os11g06040, LOC_Os09g25050, LOC_Os08g16740, LOC_Os01g18584, LOC_Os01g12800, LOC_Os10g17740, LOC_Os02g41630, LOC_Os04g51270, LOC_Os08g28200, LOC_Os12g27994, LOC_Os08g34270, LOC_Os03g27460, LOC_Os01g16970, LOC_Os08g06344, LOC_Os10g30860, ChrSy.fgenesh.gene.8, LOC_Os04g33300, LOC_Os07g08180, LOC_Os03g38520, LOC_Os04g39660, LOC_Os07g12650, LOC_Os09g25314, LOC_Os03g07110, LOC_Os11g02450,
LOC_Os04g34670, LOC_Os04g37690, LOC_Os10g39060, LOC_Os01g68450, LOC_Os03g25450, LOC_Os03g02480, LOC_Os06g08760, LOC_Os05g46570, LOC_Os02g25020, LOC_Os06g07160, LOC_Os05g02730, LOC_Os03g01830, LOC_Os01g69020, LOC_Os04g43690, LOC_Os03g09870, LOC_Os06g08500, LOC_Os07g44700, LOC_Os02g29060, LOC_Os04g40880, LOC_Os09g10620, LOC_Os08g41480, LOC_Os04g14140, LOC_Os06g05250, LOC_Os02g33850, LOC_Os09g31050,
LOC_Os07g01320, LOC_Os01g47620, LOC_Os12g05170, LOC_Os11g07030, LOC_Os01g14932, LOC_Os08g32600, LOC_Os07g48950, LOC_Os01g14130, LOC_Os08g02640, LOC_Os03g61330, LOC_Os02g40720, LOC_Os01g47100, LOC_Os01g21990, LOC_Os02g17990, LOC_Os02g06340, LOC_Os05g32440, LOC_Os12g05770, LOC_Os05g48620, LOC_Os02g07240, LOC_Os12g15180, LOC_Os05g36050, LOC_Os04g39970, LOC_Os02g10940, LOC_Os06g36040, LOC_Os09g38500,
LOC_Os05g46290, LOC_Os01g56670, LOC_Os10g02509, LOC_Os02g53620, LOC_Os06g12780, LOC_Os06g45390, LOC_Os02g31150, LOC_Os03g13230, LOC_Os07g10590, LOC_Os02g26260, ChrSy.fgenesh.gene.37, LOC_Os01g69980, LOC_Os06g29430, LOC_Os01g37920, LOC_Os06g33520, LOC_Os04g52580, LOC_Os07g08160, LOC_Os05g07130, LOC_Os07g41180, LOC_Os02g03420, LOC_Os07g36090, LOC_Os06g45670, LOC_Os04g40900, LOC_Os01g64790, LOC_Os06g51029,
LOC_Os06g16980, LOC_Os09g35920, LOC_Os03g08250, LOC_Os01g56630, LOC_Os04g39670, LOC_Os12g36980, LOC_Os04g09450, LOC_Os11g06780, LOC_Os09g20880, LOC_Os02g56160, LOC_Os01g67210, LOC_Os02g58300, LOC_Os07g39430, LOC_Os01g43170, LOC_Os08g15308, LOC_Os03g59700, LOC_Os02g48850, LOC_Os03g24640, LOC_Os02g58010, LOC_Os05g31290, LOC_Os05g04160, LOC_Os09g31280, LOC_Os06g10220, LOC_Os06g06420, LOC_Os03g24430,
LOC_Os06g07350, LOC_Os01g73234, LOC_Os06g11860, LOC_Os02g27769, LOC_Os08g45190, LOC_Os08g05970, LOC_Os12g33580, LOC_Os07g02950, LOC_Os03g53270, LOC_Os01g59060, LOC_Os03g55784, LOC_Os01g68800, LOC_Os01g46650, LOC_Os07g42950, LOC_Os11g07870, LOC_Os07g38540, LOC_Os03g21870, LOC_Os08g15080, LOC_Os03g12790, LOC_Os10g08950, LOC_Os07g39290, LOC_Os05g05580, LOC_Os09g32350, LOC_Os01g56420, LOC_Os01g70470,
LOC_Os03g14400, LOC_Os06g20354, LOC_Os02g36500, LOC_Os10g20240, LOC_Os03g25130, LOC_Os05g33020, LOC_Os02g57580, LOC_Os02g28810, LOC_Os06g45250, LOC_Os03g07330, LOC_Os01g61044, LOC_Os05g37050, LOC_Os03g49524, LOC_Os03g07340, LOC_Os05g45910, LOC_Os02g21060, LOC_Os07g09590, LOC_Os02g09530, LOC_Os02g58200, LOC_Os08g41690, LOC_Os06g15330, LOC_Os10g33770, LOC_Os02g11020, LOC_Os03g13190, LOC_Os02g06560,
LOC_Os05g01920, LOC_Os12g41930, LOC_Os07g12110, LOC_Os07g05560, LOC_Os06g19380, LOC_Os03g61550, LOC_Os03g17590, LOC_Os11g07020, LOC_Os08g29390, LOC_Os05g34220, LOC_Os10g42100, LOC_Os07g46440, LOC_Os03g47260, LOC_Os02g35590, LOC_Os01g27530, LOC_Os04g21650, LOC_Os01g34330, LOC_Os09g15389, LOC_Os03g15590, LOC_Os07g41800, LOC_Os07g44940, LOC_Os09g29760, LOC_Os10g05000, LOC_Os06g41910, LOC_Os01g56990,
LOC_Os09g29990, LOC_Os06g09840, LOC_Os10g35190, LOC_Os03g55490, LOC_Os08g08230, LOC_Os02g11850, LOC_Os08g02530, LOC_Os06g05350, LOC_Os02g34350, LOC_Os06g20440, LOC_Os02g43020, LOC_Os08g14360, LOC_Os07g19070, LOC_Os01g54910, LOC_Os11g37070, LOC_Os01g12310, LOC_Os06g36250, LOC_Os11g35810, LOC_Os05g13960, LOC_Os01g14320, LOC_Os07g38360, LOC_Os05g30790, LOC_Os12g43140, LOC_Os01g39760, LOC_Os11g43620,
LOC_Os02g52540, LOC_Os10g27174, LOC_Os08g05770, LOC_Os03g52840, LOC_Os03g19030, LOC_Os10g40070, LOC_Os09g37949, LOC_Os05g49760, LOC_Os06g22654, LOC_Os04g45340, LOC_Os10g40510, LOC_Os11g31630, LOC_Os01g06550, LOC_Os01g49340, LOC_Os03g43420, LOC_Os07g10660, LOC_Os08g43300, LOC_Os05g03160, LOC_Os07g29440, LOC_Os09g36230, LOC_Os11g02640, LOC_Os07g49230, LOC_Os02g03310, LOC_Os10g10870, LOC_Os11g05050,
LOC_Os05g05500, LOC_Os03g22700, LOC_Os03g41460, LOC_Os06g10600, LOC_Os07g02350, LOC_Os04g51360, LOC_Os09g27250, LOC_Os08g16910, LOC_Os09g33920, LOC_Os12g07480, LOC_Os08g01770, LOC_Os05g22670, LOC_Os01g47190, LOC_Os10g14814, LOC_Os02g40430, LOC_Os04g46370, LOC_Os10g32920, LOC_Os07g01930, LOC_Os08g05530, LOC_Os05g04210, LOC_Os03g40870, LOC_Os09g36310, ChrUn.fgenesh.gene.86, LOC_Os01g49010, LOC_Os03g20690,
LOC_Os03g30770, LOC_Os01g49940, LOC_Os08g25830, LOC_Os03g36470, LOC_Os04g26890, LOC_Os04g39610, LOC_Os09g28760, LOC_Os05g35550, LOC_Os03g21940, LOC_Os03g46930, LOC_Os01g70100, LOC_Os02g49332, LOC_Os10g42080, LOC_Os03g21530, LOC_Os04g56320, LOC_Os01g62820, LOC_Os11g08940, LOC_Os05g25070, LOC_Os09g28610, LOC_Os08g42550, LOC_Os10g32980, LOC_Os06g49460, LOC_Os05g08410, LOC_Os12g07190, LOC_Os01g49460,
LOC_Os03g13770, LOC_Os09g07120, LOC_Os01g16930, LOC_Os08g44040, LOC_Os11g04070, LOC_Os02g56960, LOC_Os03g58510, LOC_Os07g47780, LOC_Os04g39700, LOC_Os03g57100, LOC_Os02g39370, LOC_Os08g16780, LOC_Os01g13670, LOC_Os05g34730, LOC_Os06g13000, LOC_Os07g47380, LOC_Os09g36180, LOC_Os09g24670, LOC_Os05g47850, LOC_Os10g06540, LOC_Os03g10860, LOC_Os08g41740, LOC_Os05g08740, LOC_Os01g47550, LOC_Os05g49220,
LOC_Os04g51960, LOC_Os02g49960, LOC_Os05g49030, LOC_Os11g06000, LOC_Os04g56640, LOC_Os02g46350, LOC_Os07g46740, LOC_Os05g05370, LOC_Os02g07350, LOC_Os12g39830, LOC_Os03g46650, LOC_Os02g19860, LOC_Os09g34150, LOC_Os08g42950, LOC_Os01g42710, LOC_Os02g03690, LOC_Os08g01660, LOC_Os11g37400, LOC_Os02g46700, LOC_Os07g48510, LOC_Os06g39470, LOC_Os02g08120, LOC_Os02g09590, LOC_Os01g06400, LOC_Os07g01200,
LOC_Os03g63410, LOC_Os05g44390, LOC_Os01g27050, LOC_Os07g05680, LOC_Os08g15050, LOC_Os09g38750, LOC_Os04g44710, LOC_Os05g44020, LOC_Os02g24720, LOC_Os01g10940, LOC_Os05g05690, LOC_Os03g15910, LOC_Os09g27980, LOC_Os11g37930, LOC_Os10g35000, LOC_Os08g31660, LOC_Os02g03730, LOC_Os01g08310, LOC_Os03g38930, LOC_Os09g34160, LOC_Os04g44540, LOC_Os04g31820, LOC_Os03g26260, LOC_Os06g45800, LOC_Os04g17700,
LOC_Os02g56110, LOC_Os03g36960, LOC_Os03g52920, LOC_Os07g06410, LOC_Os02g55570, LOC_Os05g12808, LOC_Os03g54030, LOC_Os06g49505, LOC_Os11g34460, LOC_Os03g16480, LOC_Os03g55880, LOC_Os10g39190, LOC_Os04g39650, LOC_Os01g46270, LOC_Os02g51700, LOC_Os05g06460, LOC_Os11g35870, LOC_Os01g12940, LOC_Os03g21900, LOC_Os02g17250, LOC_Os01g20000, LOC_Os06g08810, LOC_Os04g56900, LOC_Os01g68320, LOC_Os01g29740,
LOC_Os04g42870, LOC_Os06g30020, LOC_Os03g59020, LOC_Os01g53070, LOC_Os03g26250, LOC_Os01g42470, LOC_Os05g11870, LOC_Os11g13940, LOC_Os04g44760, LOC_Os09g30360, LOC_Os09g01620, LOC_Os04g38700, LOC_Os09g20820, LOC_Os12g42260, LOC_Os02g07770, LOC_Os01g58754, LOC_Os09g29420, LOC_Os02g38240, LOC_Os10g26670, LOC_Os01g33070, LOC_Os03g62200, LOC_Os09g32976, LOC_Os04g01910, LOC_Os01g08580, LOC_Os07g31430,
LOC_Os01g73130, LOC_Os02g37862, LOC_Os06g10420, LOC_Os05g09580, LOC_Os01g07000, LOC_Os06g35470, LOC_Os02g13770, LOC_Os03g63554, LOC_Os04g53340, LOC_Os10g13800, LOC_Os06g42810, LOC_Os01g65500, LOC_Os09g36090, LOC_Os08g44240, LOC_Os01g58870, LOC_Os05g04940, LOC_Os10g21170, LOC_Os10g32780, LOC_Os12g32374, LOC_Os09g28810, LOC_Os06g41600, LOC_Os03g20590, LOC_Os03g03480, LOC_Os06g17960, LOC_Os04g40750,
LOC_Os01g65610, LOC_Os02g17370, LOC_Os11g13710, LOC_Os05g07270, LOC_Os09g24640, LOC_Os02g54690, LOC_Os06g47320, LOC_Os01g18880, LOC_Os04g51900, LOC_Os08g05540, LOC_Os02g49650, LOC_Os10g32820, LOC_Os04g33980, LOC_Os03g64370, LOC_Os06g30400, LOC_Os01g03970, LOC_Os04g48140, LOC_Os02g32540, LOC_Os01g17050, LOC_Os01g67720, LOC_Os01g50430, LOC_Os07g42170, LOC_Os06g04000, LOC_Os09g27850, LOC_Os01g16900,
LOC_Os03g17610, LOC_Os03g43850, LOC_Os07g39880, LOC_Os02g04460, LOC_Os11g24170, LOC_Os04g47140, LOC_Os03g18570, LOC_Os03g59310, LOC_Os07g39900, LOC_Os01g27880, LOC_Os03g57090, LOC_Os07g40320, LOC_Os03g48960, LOC_Os07g32440, LOC_Os10g41360, LOC_Os03g41612, LOC_Os08g23780, LOC_Os01g16510, LOC_Os03g10770, LOC_Os08g44180, LOC_Os05g16640, LOC_Os06g47410, LOC_Os06g13090, LOC_Os03g48490, LOC_Os02g31980,
LOC_Os10g05940, LOC_Os03g20560, LOC_Os10g08930, LOC_Os08g33720, LOC_Os08g25090, LOC_Os04g54930, LOC_Os09g25590, LOC_Os12g07450, LOC_Os12g37490, LOC_Os01g56590, LOC_Os03g60920, LOC_Os03g30800, LOC_Os01g12480, LOC_Os05g49960, LOC_Os09g18280, LOC_Os09g38400, LOC_Os01g16910, LOC_Os09g24560, LOC_Os05g35720, LOC_Os03g11130, LOC_Os01g05140, LOC_Os12g16640, LOC_Os06g36940, LOC_Os09g21670, LOC_Os06g44240,
LOC_Os05g22970, LOC_Os01g61335, LOC_Os07g49530, LOC_Os01g45780, LOC_Os12g18630, LOC_Os02g57050, LOC_Os02g57210, LOC_Os02g15760, LOC_Os05g30920, LOC_Os04g01290, LOC_Os04g43922, LOC_Os09g36240, LOC_Os12g28300, LOC_Os03g53730, LOC_Os01g57450, LOC_Os03g13750, LOC_Os10g07420, LOC_Os05g41250, LOC_Os09g36480, LOC_Os04g04330, LOC_Os11g19810, LOC_Os03g20750, LOC_Os02g49790, LOC_Os05g08920, LOC_Os03g05520,
LOC_Os06g07140, LOC_Os10g27450, LOC_Os04g53330, LOC_Os06g01370, LOC_Os12g03601, LOC_Os04g41050, LOC_Os02g10490, LOC_Os03g02540, LOC_Os03g17450, LOC_Os09g12500, LOC_Os03g01100, LOC_Os02g50760, LOC_Os01g63160, LOC_Os02g44900, LOC_Os03g49560, LOC_Os07g02280, LOC_Os04g31190, LOC_Os06g36160, LOC_Os02g43310, LOC_Os07g47570, LOC_Os02g56210, LOC_Os06g01860, LOC_Os04g35090, LOC_Os01g64690, LOC_Os05g28750,
LOC_Os02g49680, LOC_Os03g04300, LOC_Os11g19180, LOC_Os11g20689, LOC_Os04g57190, LOC_Os02g48360, LOC_Os01g42130, LOC_Os09g15810, LOC_Os04g33670, LOC_Os03g53510, LOC_Os07g05700, LOC_Os04g51792, LOC_Os07g28810, LOC_Os03g24440, LOC_Os01g16100, LOC_Os01g63950, LOC_Os08g15170, LOC_Os05g46220, LOC_Os08g03450, LOC_Os10g42950, LOC_Os02g48650, LOC_Os02g27960, LOC_Os11g27630, LOC_Os05g33320, LOC_Os01g47360,
LOC_Os10g30870, LOC_Os01g47780, LOC_Os01g61530, LOC_Os03g15033, LOC_Os01g47270, LOC_Os02g58590, LOC_Os09g20310, LOC_Os11g03530, LOC_Os05g05730, LOC_Os02g56950, LOC_Os03g02544, LOC_Os02g35150, LOC_Os11g45250, LOC_Os06g09660, LOC_Os12g01540, LOC_Os02g36530, LOC_Os03g12610, LOC_Os04g34030, LOC_Os08g07830, LOC_Os05g04850, LOC_Os02g10370, LOC_Os09g36250, LOC_Os04g41020, ChrUn.fgenesh.gene.85, LOC_Os02g04550,
LOC_Os06g45140, LOC_Os09g09460, LOC_Os12g37730, LOC_Os03g53780, LOC_Os04g22060, LOC_Os01g48810, LOC_Os01g48380, LOC_Os02g09470, LOC_Os05g34040, LOC_Os08g34960, LOC_Os03g14810, LOC_Os11g31100, LOC_Os01g34080, LOC_Os09g11300, LOC_Os10g40200, LOC_Os03g50780, LOC_Os01g66020, LOC_Os12g34840, LOC_Os07g38100, LOC_Os01g36940, LOC_Os07g34390, LOC_Os10g42860, LOC_Os12g04940, LOC_Os02g43380, LOC_Os06g40740,
LOC_Os05g33610, LOC_Os01g21940, LOC_Os01g17000, LOC_Os12g23520, LOC_Os06g14170, LOC_Os03g59400, LOC_Os09g32025, LOC_Os10g38870, LOC_Os02g54780, LOC_Os04g51630, LOC_Os06g11420, LOC_Os09g35670, LOC_Os11g13680, LOC_Os03g32150, LOC_Os12g01750, LOC_Os08g02080, LOC_Os03g11890, LOC_Os02g02350, LOC_Os03g49200, LOC_Os02g55940, LOC_Os02g55140, LOC_Os08g31700, LOC_Os12g01922, LOC_Os03g56250, LOC_Os10g34990,
LOC_Os02g48470, LOC_Os04g44110, LOC_Os01g16340, LOC_Os02g01760, LOC_Os07g33670, LOC_Os05g50460, LOC_Os01g08510, LOC_Os01g06390, LOC_Os12g05430, LOC_Os09g10670, LOC_Os01g62040, LOC_Os09g32250, LOC_Os06g23380, LOC_Os04g32300, LOC_Os07g45330, LOC_Os02g45080, LOC_Os03g15200, LOC_Os09g36900, LOC_Os02g50290, LOC_Os05g08420, LOC_Os06g13650, LOC_Os03g50570, LOC_Os06g02480, LOC_Os01g12540, LOC_Os01g59320,
LOC_Os01g41630, LOC_Os03g33060, LOC_Os12g38660, LOC_Os02g13360, LOC_Os08g35060, LOC_Os03g19375, LOC_Os12g13150, LOC_Os10g37280, LOC_Os12g08280, LOC_Os01g16640, LOC_Os06g08250, LOC_Os05g23440, LOC_Os10g36480, LOC_Os02g28040, LOC_Os04g38060, LOC_Os03g15560, LOC_Os01g66560, LOC_Os02g14710, LOC_Os06g29580, LOC_Os01g06000, LOC_Os06g47290, LOC_Os01g48490, LOC_Os04g35300, LOC_Os08g34640, LOC_Os02g47650,
LOC_Os07g25420, LOC_Os10g37920, LOC_Os03g06900, LOC_Os03g59940, LOC_Os05g40820, LOC_Os02g16670, LOC_Os06g49870, LOC_Os09g21460, LOC_Os10g42500, LOC_Os04g47700, LOC_Os01g55799, LOC_Os06g10810, LOC_Os11g26150, LOC_Os07g45320, LOC_Os02g16560, LOC_Os01g11260, LOC_Os11g05980, LOC_Os01g22990, LOC_Os07g33470, LOC_Os01g08790, LOC_Os03g24290, LOC_Os01g42960, LOC_Os10g25210, LOC_Os03g10820, LOC_Os07g48244,
LOC_Os02g02360, LOC_Os08g23730, LOC_Os06g47350, LOC_Os01g58510, LOC_Os10g28330, LOC_Os02g37880, LOC_Os07g02930, LOC_Os02g01200, LOC_Os03g30870, LOC_Os08g43640, LOC_Os08g43040, LOC_Os01g18070, LOC_Os03g60520, LOC_Os11g04050, LOC_Os11g16420, LOC_Os03g04169, LOC_Os02g35890, LOC_Os06g46950, LOC_Os05g07030, LOC_Os10g41000, LOC_Os03g50620, LOC_Os12g40550, LOC_Os05g13680, LOC_Os07g46750, LOC_Os06g39660,
LOC_Os07g13460, LOC_Os11g11520, LOC_Os01g07880, LOC_Os04g23420, LOC_Os08g37290, LOC_Os03g17520, LOC_Os02g57030, LOC_Os06g13220, LOC_Os11g31570, LOC_Os11g44260, LOC_Os06g03500, LOC_Os03g44500, LOC_Os08g35750, LOC_Os06g09630, LOC_Os10g39520, LOC_Os03g53220, LOC_Os05g50840, LOC_Os02g39350, LOC_Os12g32250, LOC_Os05g48940, LOC_Os02g56740, LOC_Os12g29670, LOC_Os08g06330, LOC_Os05g23430, LOC_Os03g19275,
LOC_Os01g07320, LOC_Os03g41600, LOC_Os12g09610, LOC_Os09g12560, LOC_Os05g33460, LOC_Os06g40020, LOC_Os06g11180, LOC_Os10g22580, LOC_Os09g09450, LOC_Os06g44100, LOC_Os05g39080, LOC_Os05g41530, LOC_Os08g36750, LOC_Os03g05460, LOC_Os07g06440, LOC_Os12g18770, LOC_Os09g30190, LOC_Os06g45070, LOC_Os06g06410, LOC_Os02g27100, LOC_Os02g02850, LOC_Os03g27770, LOC_Os03g52640, LOC_Os01g42990, LOC_Os01g65600,
LOC_Os08g13850, LOC_Os07g14630, LOC_Os03g36270, LOC_Os08g29150, LOC_Os04g43580, LOC_Os02g43810, LOC_Os08g01859, LOC_Os07g34740, LOC_Os03g20190, LOC_Os06g09380, LOC_Os01g62620, LOC_Os10g41440, LOC_Os03g58900, LOC_Os06g27920, LOC_Os06g04190, LOC_Os06g49290, LOC_Os02g46839, LOC_Os03g32630, LOC_Os07g07210, LOC_Os07g05580, LOC_Os03g19400, LOC_Os07g42770, LOC_Os07g01920, LOC_Os09g03580, LOC_Os08g40030,
LOC_Os05g48290, LOC_Os04g46384, LOC_Os05g32850, LOC_Os03g56830, LOC_Os02g01380, LOC_Os01g45200, LOC_Os05g05840, LOC_Os08g26544, LOC_Os02g48660, LOC_Os09g19880, LOC_Os02g46120, LOC_Os09g28560, LOC_Os07g43540, LOC_Os03g09150, LOC_Os01g25110, LOC_Os03g58720, LOC_Os07g41570, LOC_Os07g12810, LOC_Os03g11960, LOC_Os03g52940, LOC_Os10g42540, LOC_Os03g56400, LOC_Os09g29680, LOC_Os02g15850, LOC_Os03g10360,
LOC_Os01g60050, LOC_Os02g52840, LOC_Os03g13490, LOC_Os02g46320, LOC_Os12g04130, LOC_Os01g34260, LOC_Os06g45060, LOC_Os01g38030, LOC_Os08g38610, LOC_Os10g30590, LOC_Os03g40700, LOC_Os08g01930, LOC_Os12g36800, LOC_Os03g36120, LOC_Os03g44880, LOC_Os11g12800, LOC_Os02g53790, LOC_Os02g15310, LOC_Os11g09140, LOC_Os01g61370, LOC_Os07g49220, LOC_Os11g42420, LOC_Os01g04600, LOC_Os04g54610, LOC_Os09g31990,
LOC_Os10g40780, LOC_Os02g01930, LOC_Os09g36890, LOC_Os05g06310, LOC_Os07g30860, LOC_Os02g10110, LOC_Os03g14710, LOC_Os01g07080, LOC_Os03g21020, LOC_Os02g10380, LOC_Os08g06040, LOC_Os07g39480, LOC_Os06g40220, LOC_Os08g29370, LOC_Os06g08520, LOC_Os11g10330, LOC_Os10g26150, LOC_Os04g53620, LOC_Os07g31400, LOC_Os08g11650, LOC_Os08g38320, LOC_Os01g36690, LOC_Os03g52760, LOC_Os04g54410, LOC_Os01g20800,
LOC_Os04g52560, LOC_Os06g42730, LOC_Os03g10224, LOC_Os12g39070, LOC_Os09g29370, LOC_Os02g43600, LOC_Os05g43650, LOC_Os02g48340, LOC_Os06g30390, LOC_Os01g03220, LOC_Os02g56020, LOC_Os11g05970, LOC_Os04g58970, LOC_Os12g30560, LOC_Os02g49570, LOC_Os03g18560, LOC_Os04g34930, LOC_Os12g37570, LOC_Os03g22330, LOC_Os04g51680, LOC_Os02g56770, LOC_Os01g61690, LOC_Os12g10640, LOC_Os07g35860, LOC_Os01g43260,
LOC_Os02g35160, LOC_Os01g54030, LOC_Os05g50220, LOC_Os11g31120, LOC_Os04g43720, LOC_Os01g56969, LOC_Os06g49810, LOC_Os12g31560, LOC_Os03g05820, LOC_Os01g03510, LOC_Os03g14410, LOC_Os07g12320, LOC_Os01g70525, LOC_Os12g37890, LOC_Os08g02590, LOC_Os03g11690, LOC_Os03g61210, LOC_Os01g17010, LOC_Os08g34120, LOC_Os01g51620, LOC_Os06g10940, LOC_Os06g46870, LOC_Os02g20970, LOC_Os02g48680, LOC_Os10g31000,
LOC_Os09g36100, LOC_Os12g06650, LOC_Os09g32440, LOC_Os05g19370, LOC_Os01g32560, LOC_Os03g48904, LOC_Os08g05480, LOC_Os02g30050, LOC_Os05g38040, LOC_Os01g62810, LOC_Os10g39460, LOC_Os03g14840, LOC_Os10g31864, LOC_Os07g27180, LOC_Os08g02390, LOC_Os06g48660, LOC_Os11g44560, LOC_Os12g34874, LOC_Os09g26580, LOC_Os04g50760, LOC_Os01g61170, LOC_Os03g58430, LOC_Os05g08570, LOC_Os04g45750, LOC_Os04g42030,
LOC_Os02g42470, LOC_Os05g38860, LOC_Os04g40850, LOC_Os08g16600, LOC_Os07g19494, LOC_Os08g20610, LOC_Os06g44150, LOC_Os05g32270, LOC_Os01g73810, LOC_Os07g05110, LOC_Os04g48720, LOC_Os03g46310, LOC_Os01g55590, LOC_Os07g07094, LOC_Os02g33460, LOC_Os01g55974, LOC_Os01g10240, LOC_Os04g38250, LOC_Os08g06130, LOC_Os01g40640, LOC_Os04g53670, LOC_Os03g60780, LOC_Os03g52680, LOC_Os03g31240, LOC_Os07g06070,
LOC_Os07g42324, LOC_Os03g54890, LOC_Os03g59350, LOC_Os01g63910, LOC_Os02g30600, LOC_Os06g44870, LOC_Os04g02670, LOC_Os04g36750, LOC_Os01g62650, LOC_Os02g15360, LOC_Os06g47120, LOC_Os01g58470, LOC_Os04g43140, LOC_Os08g34910, LOC_Os01g37850, LOC_Os02g35170, LOC_Os09g34330, LOC_Os05g32170, LOC_Os06g44980, LOC_Os06g45770, LOC_Os02g35240, LOC_Os12g32280, LOC_Os12g42210, LOC_Os03g50300, LOC_Os01g55510,
LOC_Os05g36900, LOC_Os04g56440, LOC_Os06g04650, LOC_Os05g25580, LOC_Os08g38160, LOC_Os05g02760, LOC_Os02g17650, LOC_Os06g05750, LOC_Os12g24620, LOC_Os09g08430, LOC_Os03g56670, LOC_Os03g11770, LOC_Os02g55910, LOC_Os07g13590, LOC_Os07g37220, LOC_Os07g43160, LOC_Os03g57300, LOC_Os08g35470, LOC_Os01g47610, LOC_Os05g29676, LOC_Os08g44520, LOC_Os07g47650, LOC_Os06g24500, LOC_Os03g02730, LOC_Os02g31040,
LOC_Os03g61480, LOC_Os08g06230, LOC_Os01g10880, LOC_Os03g19040, LOC_Os10g09240, LOC_Os06g36930, LOC_Os02g42200, LOC_Os10g39710, LOC_Os11g36700, LOC_Os07g43600, LOC_Os05g03550, LOC_Os03g10410, LOC_Os05g06770, LOC_Os05g40180, LOC_Os02g56260, LOC_Os02g18620, LOC_Os06g12050, LOC_Os06g40200, LOC_Os03g02410, LOC_Os04g44670, LOC_Os02g10930, LOC_Os01g52060, LOC_Os12g08210, LOC_Os01g01369, LOC_Os05g48360,
LOC_Os06g43850, LOC_Os03g23030, LOC_Os02g39740, LOC_Os04g35260, LOC_Os10g05050, LOC_Os09g27620, LOC_Os02g33610, LOC_Os01g58230, LOC_Os12g07060, LOC_Os04g51280, LOC_Os03g04560, LOC_Os01g56870, LOC_Os01g04630, LOC_Os09g26760, LOC_Os06g43790, LOC_Os07g41660, LOC_Os04g31090, LOC_Os02g44690, LOC_Os12g12170, LOC_Os08g17680, LOC_Os01g69890, LOC_Os11g05556, LOC_Os02g10540, LOC_Os12g30555, LOC_Os02g09500,
LOC_Os06g41990, LOC_Os01g03940, LOC_Os11g06680, LOC_Os03g27110, LOC_Os02g03930, LOC_Os01g04730, LOC_Os04g20930, LOC_Os01g28980, LOC_Os12g35640, LOC_Os04g35080, LOC_Os03g52475, LOC_Os03g36910, LOC_Os03g02890, LOC_Os02g43480, LOC_Os12g42150, LOC_Os12g43120, LOC_Os01g54870, LOC_Os03g05630, LOC_Os01g40050, LOC_Os04g32090, LOC_Os04g24530, LOC_Os04g53170, LOC_Os01g12460, LOC_Os02g55160, LOC_Os05g06360,
LOC_Os04g59030, LOC_Os04g14860, LOC_Os03g19570, LOC_Os04g30780, LOC_Os02g48560, LOC_Os03g03930, LOC_Os01g55960, LOC_Os03g49210, LOC_Os03g07540, LOC_Os06g47270, LOC_Os03g11140, LOC_Os09g25945, LOC_Os12g08160, LOC_Os05g11810, LOC_Os07g44050, LOC_Os02g57670, LOC_Os08g39480, LOC_Os03g61470, LOC_Os05g51810, LOC_Os08g43150, LOC_Os02g12860, LOC_Os01g11414, LOC_Os01g09510, LOC_Os05g05260, LOC_Os01g70990,
LOC_Os03g15040, LOC_Os11g02964, LOC_Os12g03270, LOC_Os05g13950, LOC_Os01g11580, LOC_Os08g40250, LOC_Os08g25380, LOC_Os05g39990, LOC_Os01g04320, LOC_Os03g62070, LOC_Os05g49860, LOC_Os02g52820, LOC_Os11g08590, LOC_Os01g60190, LOC_Os01g48140, LOC_Os06g22390, LOC_Os02g28465, LOC_Os02g06300, LOC_Os05g02400, LOC_Os07g47300, LOC_Os04g52060, LOC_Os07g37240, LOC_Os01g13720, LOC_Os11g06030, LOC_Os09g31060,
LOC_Os02g56014, LOC_Os01g47480, LOC_Os01g13080, LOC_Os10g39590, LOC_Os04g53440, LOC_Os04g51700, LOC_Os08g09180, LOC_Os02g55630, LOC_Os07g49390, LOC_Os01g65940, LOC_Os12g34330, LOC_Os04g42280, LOC_Os07g25540, LOC_Os01g40980, LOC_Os12g05380, LOC_Os02g48130, LOC_Os05g46040, LOC_Os06g06730, LOC_Os08g09320, LOC_Os03g19760, LOC_Os02g18920, LOC_Os11g03450, LOC_Os08g39060, LOC_Os12g40130, LOC_Os01g57630,
LOC_Os07g12660, LOC_Os01g34600, LOC_Os05g43880, LOC_Os12g31320, LOC_Os01g10760, LOC_Os02g50370, LOC_Os09g35970, LOC_Os03g13550, LOC_Os11g45030, LOC_Os01g65330, LOC_Os07g30800, LOC_Os01g45530, LOC_Os12g07490, LOC_Os03g38860, LOC_Os03g08360, LOC_Os05g01190, LOC_Os03g62690, LOC_Os04g38000, LOC_Os04g21360, LOC_Os10g37410, LOC_Os11g18890, LOC_Os05g49130, LOC_Os07g39800, LOC_Os12g34380, LOC_Os06g46240,
LOC_Os06g19730, LOC_Os03g57870, LOC_Os04g01980, LOC_Os03g05040, LOC_Os11g29700, LOC_Os07g39760, LOC_Os03g11720, LOC_Os03g60740, LOC_Os02g48790, LOC_Os08g17610, LOC_Os01g54340, LOC_Os08g20492, LOC_Os05g48200, LOC_Os02g56540, LOC_Os12g30620, LOC_Os04g01520, LOC_Os02g13860, LOC_Os06g09540, LOC_Os07g38850, LOC_Os04g33840, LOC_Os09g39590, LOC_Os01g39134, LOC_Os01g44250, ChrUn.fgenesh.gene.68, LOC_Os01g72220,
LOC_Os01g68940, LOC_Os08g01840, LOC_Os01g64880, LOC_Os01g68950, LOC_Os11g40230, LOC_Os08g27100, LOC_Os04g47270, LOC_Os02g53260, LOC_Os11g03410, LOC_Os05g15360, LOC_Os02g05710, LOC_Os09g36690, LOC_Os09g12150, LOC_Os11g32280, LOC_Os10g41790, LOC_Os03g10220, LOC_Os03g11660, LOC_Os07g42395, LOC_Os02g05780, LOC_Os06g51500, LOC_Os02g35630, LOC_Os03g56241, LOC_Os05g45920, LOC_Os07g04530, LOC_Os07g33100,
LOC_Os03g05450, LOC_Os09g12600, LOC_Os06g22150, LOC_Os08g42540, LOC_Os01g32710, LOC_Os04g38560, LOC_Os02g36540, LOC_Os08g21330, LOC_Os12g21870, LOC_Os12g13950, LOC_Os02g07630, LOC_Os02g06500, LOC_Os01g41170, LOC_Os12g04520, LOC_Os11g02020, LOC_Os08g33920, LOC_Os07g26640, LOC_Os02g57500, LOC_Os01g68370, LOC_Os12g10690, LOC_Os03g57680, LOC_Os02g48280, LOC_Os01g09310, LOC_Os01g13730, LOC_Os12g39130,
LOC_Os01g18790, LOC_Os04g39260, LOC_Os01g72980, LOC_Os02g52880, LOC_Os06g51160, LOC_Os02g04970, LOC_Os04g17064, LOC_Os01g36460, LOC_Os06g08670, LOC_Os02g32960, LOC_Os01g56390, LOC_Os12g05620, LOC_Os10g42280, LOC_Os03g11400, LOC_Os03g01960, LOC_Os01g73950, LOC_Os09g36735, LOC_Os01g54960, LOC_Os05g51080, LOC_Os04g52850, LOC_Os03g55730, LOC_Os05g51790, LOC_Os05g20050, LOC_Os06g08005, LOC_Os07g43980,
LOC_Os03g03710, LOC_Os04g45940, ChrSy.fgenesh.gene.28, LOC_Os12g40460, LOC_Os01g66240, LOC_Os12g40770, LOC_Os02g01230, LOC_Os03g39380, LOC_Os08g34750, LOC_Os02g35220, LOC_Os03g62480, LOC_Os07g28840, LOC_Os09g25600, LOC_Os07g26740, LOC_Os03g44800, LOC_Os07g40790, LOC_Os03g18000, LOC_Os05g14150, LOC_Os01g10320

Regulon: LOC_Os02g55380 targets
Family: ERF
